A KEGG organism pathway
Organism: Aquimarina sp. BL5 (Prokaryotes > Bacteria > Bacteroidota > Aquimarina)
The steps and any description are KEGG's general ones. This genome's genes are matched to them by orthology.

Reactions:
Cholesterol => Cholest-4-en-3-one. Cholesterol + Oxygen <=> Cholest-4-en-3-one + Hydrogen peroxide (R01459, EC 1.1.3.6). Catalysed by cholesterol oxidase: D1818_23645.
3-[(3aS,4S,5R,7aS)-5-Hydroxy-7a-methyl-1-oxooctahydro-1H-inden-4-yl]-3-oxopropanoyl-CoA => Acetyl-CoA + (3aS,4S,5R,7aS)-5-Hydroxy-7a-methyl-1-oxooctahydro-1H-indene-4-carboxyl-CoA. 3-[(3aS,4S,5R,7aS)-5-Hydroxy-7a-methyl-1-oxooctahydro-1H-inden-4-yl]-3-oxopropanoyl-CoA + CoA <=> (3aS,4S,5R,7aS)-5-Hydroxy-7a-methyl-1-oxooctahydro-1H-indene-4-carboxyl-CoA + Acetyl-CoA (R13479, EC 2.3.1.16). Catalysed by acetyl-CoA acyltransferase: D1818_06640.
9-Carboxy-6-methyl-3,7-dioxononanoyl-CoA => Acetyl-CoA + 7-Carboxy-4-methyl-5-oxoheptanoyl-CoA. 9-Carboxy-6-methyl-3,7-dioxononanoyl-CoA + CoA <=> 7-Carboxy-4-methyl-5-oxoheptanoyl-CoA + Acetyl-CoA (R13483, EC 2.3.1.16). Catalysed by acetyl-CoA acyltransferase: D1818_06640.
3,24-Dioxocholest-4-en-26-oyl-CoA => Propanoyl-CoA + 3-Oxochol-4-en-24-oyl-CoA. 3,24-Dioxocholest-4-en-26-oyl-CoA + CoA <=> 3-Oxochol-4-en-24-oyl-CoA + Propanoyl-CoA (R13467, EC 2.3.1.16). Catalysed by acetyl-CoA acyltransferase: D1818_06640.
3,22-Dioxochol-4-en-24-oyl-CoA => Acetyl-CoA + 3-Oxopregnene-20-carboxyl-CoA. 3,22-Dioxochol-4-en-24-oyl-CoA + CoA <=> 3-Oxopregnene-20-carboxyl-CoA + Acetyl-CoA (R13471, EC 2.3.1.16). Catalysed by acetyl-CoA acyltransferase: D1818_06640.

Name of this pathway: Steroid degradation - Aquimarina sp. BL5
KEGG pathway aqb00984
Class: Metabolism > Xenobiotics biodegradation and metabolism
